Organism: Corchorus capsularis

Inferred computationally, by protein orthology, from the curated rice pathway; names of forms and residue numbers follow that pathway's proteins.

Steps (the source gives no order; links and order are inferred where one step's product is used by another):

Step 1. Expression of EREBP129
Outputs: EREBP129 (CCACVL1_07466)
Compartment: nucleoplasm
Leads to: step 5

Step 2. Expression of OSH1
Outputs: CCACVL1_30172
Compartment: nucleoplasm
Leads to: step 12

Step 3. Expression of OSH15
Outputs: OSH15 (CCACVL1_30172)
Compartment: nucleoplasm
Leads to: step 5

Step 4. Expression of PCF8
Outputs: PCF8 (CCACVL1_18980)
Compartment: nucleoplasm
Leads to: step 5

Step 5. Expression of OSH71
Outputs: OSH71 (CCACVL1_09673)
Compartment: nucleoplasm
Activators (+): EREBP129 (CCACVL1_07466) | PCF8 (CCACVL1_18980) | OSH15 (CCACVL1_30172) | OSH71 (CCACVL1_09673)

Step 6. Expression of OSWRKY1
Outputs: CCACVL1_21092
Compartment: nucleoplasm
Leads to: step 12

Step 7. Expression of OSWRKY24
Outputs: CCACVL1_11657
Compartment: nucleoplasm
Leads to: step 12

Step 8. Expression of OSWRKY71
Outputs: Homologues of Os06g0649000
Compartment: nucleoplasm
Where:
  Homologues of Os06g0649000 = any of CCACVL1_23406, CCACVL1_10036
Leads to: step 12

Step 9. Expression of OSWRKY70
Outputs: CCACVL1_11657
Compartment: nucleoplasm
Leads to: step 12

Step 10. Expression of OSWRKY74
Outputs: Homologues of OSWRKY74
Compartment: nucleoplasm
Where:
  Homologues of OSWRKY74 = any of CCACVL1_15974, CCACVL1_13475
Leads to: step 12

Step 11. Expression of OSERF32
Outputs: Homologues of OSERF32
Compartment: nucleoplasm
Where:
  Homologues of OSERF32 = any of CCACVL1_05742, CCACVL1_19428
Leads to: step 12

Step 12. Expression of OSBBX6
Outputs: Homologues of OsBBX6
Compartment: nucleoplasm
Activators (+): DREB1G (CCACVL1_09878) | Homologues of OSERF32 | CCACVL1_30172 | CCACVL1_21092 | CCACVL1_11657 | Homologues of Os06g0649000 | Homologues of OSWRKY74
Where:
  Homologues of OsBBX6 = any of CCACVL1_00631, CCACVL1_16782

Step 13. Expression of OsJMJ-C4
Outputs: Homologues of OsJMJ-C4
Compartment: nucleoplasm
Where:
  Homologues of OsJMJ-C4 = any of CCACVL1_24416, CCACVL1_12849

Step 14. Expression of DCA1
Outputs: Homologues of DCA1
Compartment: nucleoplasm
Where:
  Homologues of DCA1 = any of CCACVL1_11722, CCACVL1_12189

Step 15. Expression of Os02g0646200
Outputs: Homologues of OsBBX6
Compartment: nucleoplasm

Step 16. Expression of Os02g0713700
Outputs: CCACVL1_17946
Compartment: nucleoplasm

Step 17. Expression of OSERF20
Outputs: Homologues of OSERF20
Compartment: nucleoplasm
Where:
  Homologues of OSERF20 = any of CCACVL1_04611, CCACVL1_00558

Step 18. Expression of OSCOL16
Outputs: Homologues of OSCOL16
Compartment: nucleoplasm
Where:
  Homologues of OSCOL16 = any of CCACVL1_17834, CCACVL1_07649

Step 19. Expression of OSMYB48
Outputs: CCACVL1_20390
Compartment: nucleoplasm

Step 20. Expression of OSMYB61
Outputs: CCACVL1_22010
Compartment: nucleoplasm

Step 21. Expression of HSFB4A
Outputs: HSFB4A (CCACVL1_14019)
Compartment: nucleoplasm

Step 22. Expression of HOX12
Outputs: HOX12/ OsGT1 (CCACVL1_26215)
Compartment: nucleoplasm

Step 23. Expression of OsbHLH96
Outputs: Homologues of OsbHLH96
Compartment: nucleoplasm
Where:
  Homologues of OsbHLH96 = any of CCACVL1_04941, CCACVL1_22818, CCACVL1_26709

Members (31): CCACVL1_00558, CCACVL1_00631, CCACVL1_04611, CCACVL1_04941, CCACVL1_05742, CCACVL1_07466, CCACVL1_07649, CCACVL1_09673, CCACVL1_09878, CCACVL1_10036, CCACVL1_11657, CCACVL1_11722, CCACVL1_12189, CCACVL1_12849, CCACVL1_13475, CCACVL1_14019, CCACVL1_15974, CCACVL1_16782, CCACVL1_17834, CCACVL1_17946, CCACVL1_18980, CCACVL1_19428, CCACVL1_20390, CCACVL1_21092, CCACVL1_22010, CCACVL1_22818, CCACVL1_23406, CCACVL1_24416, CCACVL1_26215, CCACVL1_26709, CCACVL1_30172

These steps make up the pathway: Regulation of seed germination and coleoptile growth under submergence and normal gravity environment
Plant Reactome R-CCP-9826782; GO: gravitropism (GO:0009630)

Parent pathway: Gravitropism under normal or artificial gravity environments